Organism: Phaeovulum veldkampii DSM 11550. Proteins placed by automatic annotation (unreviewed entries).

Sub-pathway: acetyl-CoA from acetate
Step 1 of 2: acetate kinase (EC 2.7.2.1). Genes: ackA (C5F46_00010, A0A2T4JMN6)
  acetate + ATP = acetyl phosphate + ADP [RHEA:11352]

Pathway: acetyl-CoA biosynthesis (metabolic intermediate biosynthesis) in Phaeovulum veldkampii DSM 11550.
